A KEGG organism pathway
Organism: Pseudomonas fuscovaginae (Prokaryotes > Bacteria > other Gammaproteobacteria > Pseudomonas)
Genes are placed on KEGG's reference pathway by orthology. The organism may not use every step.
Only part of this genome's gene assignments is listed here.

Reactions:
L-Glutamate => L-Glutamyl 5-phosphate. ATP + L-Glutamate <=> ADP + L-Glutamyl 5-phosphate (R00239, EC 2.7.2.11). Catalysed by glutamate 5-kinase: proB (NLK61_09125).

The pathway described above: Carbapenem biosynthesis - Pseudomonas fuscovaginae
KEGG pathway pfuv00332
Class: Metabolism > Biosynthesis of other secondary metabolites

Carbapenems are broad-spectrum beta-lactam antibiotics, which are often considered as the antibiotics of last resort. A naturally occurring carbapenem, thienamycin, was first discovered in Streptomyces cattleya. This diagram shows how a simple carbapenem, carbapenem-3-carboxylate, is synthesized from malonyl-CoA and pyrroline-5-carboxylate. For structurally complex carbapenems, such as thienamycin, olivanic acid, epi-thienamycin and carbapenems of the OA-6129 group, uncertainty remains about the mechanism and timing for the inversion of the C-5 carbapenam bridgehead, the desaturation of the C-2/C-3 bond and the attachment of the C-2 and C-6 side chains.
